S-adenosylmethioninamine biosynthesis in Solimonas fluminis

Class: Amine and polyamine biosynthesis. Proteins placed by automatic annotation (unreviewed entries).

Sub-pathway: S-adenosylmethioninamine from S-adenosyl-L-methionine
Step 1 of 1: adenosylmethionine decarboxylase (EC 4.1.1.50). Genes: speD (C3942_03535, A0A2S5TLU7)
  S-adenosyl-L-methionine + H(+) = S-adenosyl 3-(methylsulfanyl)propylamine + CO2 [RHEA:15981]
